Organism: Homo sapiens
Evidence: text mining, prediction, high-throughput screens or automatic expansion of pathway diagrams; not curated as such by hand

Text-mined or predicted regulation:
USF1 (Upstream stimulatory factor 1) induces transcription of [this gene product] [ExTRI, GEREDB, TFactS, DoRothEA confidence D; PMID 3672119, 7499336]
NFKB1 complex induces transcription of [this gene product] [ExTRI; PMID 17543500]
NFKB1+NFKB2 complex induces transcription of [this gene product] [ExTRI; PMID 17543500]
NFKB1+REL complex induces transcription of [this gene product] [ExTRI; PMID 17543500]
NFKB1+RELA complex induces transcription of [this gene product] [ExTRI; PMID 17543500]
NFKB1+RELB complex induces transcription of [this gene product] [ExTRI; PMID 17543500]
NFKB2 complex induces transcription of [this gene product] [ExTRI; PMID 17543500]
NFKB2+REL complex induces transcription of [this gene product] [ExTRI; PMID 17543500]
NFKB2+RELA complex induces transcription of [this gene product] [ExTRI; PMID 17543500]
NFKB2+RELB complex induces transcription of [this gene product] [ExTRI; PMID 17543500]
NR3C1 (Glucocorticoid receptor) induces transcription of [this gene product] [GEREDB; PMID 11222746]
REL complex induces transcription of [this gene product] [ExTRI; PMID 17543500]
RELA complex induces transcription of [this gene product] [ExTRI; PMID 17543500]
RELA+RELB complex induces transcription of [this gene product] [ExTRI; PMID 17543500]
RELB complex induces transcription of [this gene product] [ExTRI; PMID 17543500]
REL+RELA complex induces transcription of [this gene product] [ExTRI; PMID 17543500]
REL+RELB complex induces transcription of [this gene product] [ExTRI; PMID 17543500]
Transcription factors without a cited paper, each regulates transcription of [this gene product]: ATF4 [HOCOMOCO, ReMap, DoRothEA confidence C]; CEBPA, CTCF [PAZAR, DoRothEA confidence D]; E2F1 [RegNetwork, TRED, DoRothEA confidence D]; EP300 [ENCODE-distal, ENCODE-proximal]; FOXA1 [ENCODE-proximal, PAZAR, DoRothEA confidence D]; FOXA2, TCF4 [ENCODE-proximal]; HNF4A [ARACNe-GTEx, PAZAR, DoRothEA confidence D]; MBD4, ONECUT1 [ReMap, DoRothEA confidence D]; YY1 [ENCODE-distal]

Target: FGG
Identifier: P02679
Protein name: Fibrinogen gamma chain